# Chromatin organisation > DNA methylation > RNA-directed DNA methylation (RdDM) pathway > endoribonuclease (DCL3)

Organism: Beta vulgaris subsp. vulgaris
Source: MapMan bin assignment (MapMan store resource 534)

Genes assigned to this bin (1):
- bv_009010_danm

Identifier: 12.5.1.7
Parent bin: Chromatin organisation > DNA methylation > RNA-directed DNA methylation (RdDM) pathway
